MapMan bin: Lipid metabolism > phytosterol biosynthesis > phytosterol C4-demethylation complex > sterone ketoreductase component SKR
Species: Amborella trichopoda
Database: MapMan bin assignment (PLAZA 5.0)
Identifier: 5.5.2.4
Parent bin: Lipid metabolism > phytosterol biosynthesis > phytosterol C4-demethylation complex

Genes assigned to this bin (1):
- ATR0697G088
